EMBL GEMs Promicromonospora sukumoe 327MFSha3 1: Exchange and demand reactions
Organism: Promicromonospora sukumoe 327MFSha3 1
186 reactions.

Boundary reactions, extracellular space, both ways: (S)-Propane-1,2-diol; D-Glucose; H2O; H+; 2-Phosphoglycolate; L-Leucine; 3 Hydroxyphenylacetic acid; 3-Methylbutanoic acid; 4-Aminobenzoate; 4-Hydroxybenzaldehyde; 4-Hydroxybenzoate; L-Alanine; Chloride; L-alanine-D-glutamate-meso-2,6-diaminoheptanedioate-D-alanine; Dextrin; Starch; L-Arabinose; Alpha-L-Arabinan (3 subunits); L Arabinitol; 4-Aminobutanoate; Acetaldehyde; Acetate; Choline; Phosphate; Acetyl-cystine-bimane; Adenosine; Inosine; Ammonium; Adenine; L-Malate; L-Asparagine; D-Alanine; L-Glutamine; L-Threonine; L-Arginine; AMP; Cys-Gly; Maltose; D Arabinose; Fe3+; L-Lysine; Ornithine; Arsenite; Arsenate; Potassium; L-Proline; Beta-Alanine; Cellobiose; Methanol; Bimane; Butanesulfonate; Butanesulfonate; Butyrate (n-C4:0); Benzoate; Calcium; Cellulose (n=6 repeating units); Cellulose (n=4 repeating units); Choline sulfate; Citrate; Magnesium; Mn2+; Co2+; Zinc; Succinate; Formate; Oxalate; CMP; CO2; Cytosine; Cu2+; Cu+; Cyanate; O2; L-Glutamate; Diacetyl; Deoxyadenosine; DAMP; Decanoate (n-C10:0); DCMP; Deoxycytidine; 2-Dehydro-3-deoxy-D-gluconate; DGMP; Deoxyguanosine; Dihydroxyacetone; D-Lactate; Deoxyribose; DTMP; D-Galacturonate; Ethanolamine; Ethanesulfonate; Ethanesulfonate; Ethanol; H2; Fe2+; Enterochelin; Folate; D-Fructose; Fumarate; Sn-Glycero-3-phosphoethanolamine; Glycerophosphoglycerol; D-Galactose; D-Galactonate; D Galactarate; D-Galactarate; Reduced glutathione; D-Glucarate; D-Glucuronate; Beta-1,3/1,4-glucan (Barley, n=6, Glc beta1->3,4 Glc); Beta-1,3/1,4-glucan (Barley, n=4, Glc beta1->3,4 Glc); Glycerol 3-phosphate; D-Glyceraldehyde; Glycine betaine; Glycolate; Glycerol; GMP; Guanosine; Guanine; Hydrogen sulfide; 3-hydroxycinnamic acid; Protoheme; Hexanesulfonate; L-Histidine; 4-Hydroxyphenylacetate; 3-(3-hydroxy-phenyl)propionate; Hypoxanthine; Taurine; Isobutyrate; Isocitrate; L-Isoleucine; IMP; Myo-Inositol; Isethionic acid; Isethionate; Alpha L Arabinan; Lactose; L-Lactate; Laminaribiose; Laminarin (n=30 repeat units, beta -1,3 glc); Maltoheptaose; Mannobiose (beta-1,4); Mannotriose (beta-1,4); Mannotetraose; L-Methionine; Undecaprenyl-diphospho-N-acetylmuramoyl-(N-acetylglucosamine)-L-ala-D-glu-meso-2,6-diaminopimeloyl-D-ala-D-ala; Methanesulfonate; Nitrite; UMP; Nitrate; Nitric oxide; Uridine.

Boundary reactions, extracellular space, both ways: Undecaprenyl diphosphate galactose-rhamnose-mannose-abequose-acetyl; Octanoate (n-C8:0); (R)-Pantothenate; Propionate (n-C3:0); L-Prolinylglycine; Putrescine; Pyruvate; Sulfate; L-Valine; Raffinose; D-Ribose; L-Rhamnose; Salmochelin-S4; D-Sorbitol; Shikimate; Sulfur; Sulfoacetate; Sulfoacetate; Thiamin; Thymine; Toluene; Trehalose; Tetradecenoate (n-C14:1); Uracil; Vanillin; Vanillate; Xanthosine 5'-phosphate; Xanthosine; Xylan (12 backbone units, 3 glcur side chain); Xylan (4 backbone units, 1 glcur side chain); Xylan (8 backbone units, 2 glcur side chain); Xylotriose; D-Xylose; Xylobiose.

Boundary reactions, cytosol, leaves the system: 4-hydroxy-5-methyl-3(2H)-furanone; Siroheme.